Organism: Homo sapiens
Evidence: text mining, prediction, high-throughput screens or automatic expansion of pathway diagrams; not curated as such by hand

Text-mined or predicted regulation:
- Transcription factors without a cited paper, each regulates transcription of [this gene product]: CEBPA, E2F1, E2F4, ETS1, PRDM14 [PAZAR, DoRothEA confidence D]; MITF [HOCOMOCO, JASPAR, PAZAR, DoRothEA confidence C]; PAX5, USF1 [ENCODE-proximal]; SNAPC4 [ReMap, DoRothEA confidence D]

Target: DENND6A
Identifier: Q8IWF6
Protein name: Protein DENND6A